AGORA2 Fructobacillus tropaeoli F214 1: Vitamin B2 metabolism
Organism: Fructobacillus tropaeoli F214 1
9 reactions and 8 genes.

reaction | equation | compartment | EC | gene rule | PMID
3,4-Dihydroxy-2-butanone-4-phosphate synthase | D-ribulose 5-phosphate(2-) → 3,4-dihydroxy-2-butanone 4-phosphate + Formate + proton | cytosol | 4.1.99.12 | (AOQ32_RS02475 or AOQ32_RS01845) and (AOQ32_RS01845 or AOQ32_RS02475) | -
riboflavin synthase | 4-(1-D-Ribitylamino)-5-aminouracil + 3,4-dihydroxy-2-butanone 4-phosphate → 6,7-Dimethyl-8-(1-D-ribityl)lumazine + 2 Water + hydrogenphosphate | cytosol | 2.5.1.9 | AOQ32_RS02470 | -
riboflavin synthase | 2 6,7-Dimethyl-8-(1-D-ribityl)lumazine → 4-(1-D-Ribitylamino)-5-aminouracil + Riboflavin | cytosol | 2.5.1.9 | AOQ32_RS02480 | -
Riboflavin Kinase | ATP + Riboflavin → ADP + FMN + proton | cytosol | 2.7.1.26 | AOQ32_RS00610 and AOQ32_RS00610 | -
FMN Adenylyltransferase | ATP + FMN + proton → Flavin adenine dinucleotide oxidized + Diphosphate | cytosol | 2.7.7.2 | AOQ32_RS00610 and AOQ32_RS00610 | -
GTP cyclohydrolase II | GTP + 3 Water → 2,5-Diamino-6-hydroxy-4-(5-phosphoribosylamino)-pyrimidine + Formate + 2 proton + Diphosphate | cytosol | 3.5.4.25 | AOQ32_RS01845 or AOQ32_RS02475 | -
diaminohydroxyphosphoribosylaminopyrimidine deaminase | 2,5-Diamino-6-hydroxy-4-(5-phosphoribosylamino)-pyrimidine + Water + proton → 5-Amino-6-(5-phosphoribosylamino)uracil + Ammonium | cytosol | 3.5.4.26 | AOQ32_RS02485 and AOQ32_RS02485 | -
5-amino-6-(5-phosphoribosylamino)uracil reductase | 5-Amino-6-(5-phosphoribosylamino)uracil + proton + Nicotinamide adenine dinucleotide phosphate - reduced → 5-Amino-6-(5-phosphoribitylamino)uracil + Nicotinamide adenine dinucleotide phosphate | cytosol | 1.1.1.193 | AOQ32_RS02485 | -
GTP diphosphokinase | ATP + GTP → AMP + Guanosine 3-diphosphate 5-triphosphate + proton | cytosol | 2.7.6.5 | AOQ32_RS00690 or AOQ32_RS03015 | -